A KEGG organism pathway
Organism: Algoriphagus sp. NBT04N3 (Prokaryotes > Bacteria > Bacteroidota > Algoriphagus)
Derived from the reference map by orthology, which does not show that the pathway is active here.

Reaction sequence 1 (genes listed for only part of it)
(1) UDP-N-acetyl-alpha-D-glucosamine => UDP-3-O-(3-hydroxytetradecanoyl)-N-acetylglucosamine. (3R)-3-Hydroxytetradecanoyl-[acyl-carrier protein] + UDP-N-acetyl-alpha-D-glucosamine <=> Acyl-carrier protein + UDP-3-O-(3-hydroxytetradecanoyl)-N-acetylglucosamine (R04567, EC 2.3.1.129). Catalysed by UDP-N-acetylglucosamine acyltransferase: lpxA (GYM62_02785).
(2) UDP-3-O-(3-hydroxytetradecanoyl)-N-acetylglucosamine => UDP-3-O-(3-hydroxytetradecanoyl)-D-glucosamine. UDP-3-O-(3-hydroxytetradecanoyl)-N-acetylglucosamine + H2O <=> UDP-3-O-(3-hydroxytetradecanoyl)-D-glucosamine + Acetate (R04587, EC 3.5.1.108). Catalysed by UDP-3-O-[3-hydroxymyristoyl] N-acetylglucosamine deacetylase / 3-hydroxyacyl-[acyl-carrier-protein] dehydratase: GYM62_02790.
(3) UDP-3-O-(3-hydroxytetradecanoyl)-D-glucosamine => UDP-2,3-bis(3-hydroxytetradecanoyl)glucosamine. UDP-3-O-(3-hydroxytetradecanoyl)-D-glucosamine + (3R)-3-Hydroxytetradecanoyl-[acyl-carrier protein] <=> UDP-2,3-bis(3-hydroxytetradecanoyl)glucosamine + Acyl-carrier protein (R04550, EC 2.3.1.191). Catalysed by UDP-3-O-[3-hydroxymyristoyl] glucosamine N-acyltransferase: lpxD (GYM62_02795).
(4) UDP-2,3-bis(3-hydroxytetradecanoyl)glucosamine => Lipid X. UDP-2,3-bis(3-hydroxytetradecanoyl)glucosamine + H2O <=> UMP + Lipid X (R04549, EC 3.6.1.54). Catalysed by UDP-2,3-diacylglucosamine hydrolase: GYM62_11600.
(5) UDP-2,3-bis(3-hydroxytetradecanoyl)glucosamine + Lipid X => Lipid A disaccharide. UDP-2,3-bis(3-hydroxytetradecanoyl)glucosamine + Lipid X <=> UDP + Lipid A disaccharide (R04606, EC 2.4.1.182). Catalysed by lipid-A-disaccharide synthase: lpxB (GYM62_12530).
(6) Lipid A disaccharide => 2,3,2'3'-Tetrakis(3-hydroxytetradecanoyl)-D-glucosaminyl-1,6-beta-D-glucosamine 1,4'-bisphosphate. ATP + Lipid A disaccharide <=> ADP + 2,3,2'3'-Tetrakis(3-hydroxytetradecanoyl)-D-glucosaminyl-1,6-beta-D-glucosamine 1,4'-bisphosphate (R04657, EC 2.7.1.130). Catalysed by tetraacyldisaccharide 4'-kinase: lpxK (GYM62_04435).
(7) 2,3,2'3'-Tetrakis(3-hydroxytetradecanoyl)-D-glucosaminyl-1,6-beta-D-glucosamine 1,4'-bisphosphate => 3-Deoxy-D-manno-octulosonyl-lipid IV(A). 2,3,2'3'-Tetrakis(3-hydroxytetradecanoyl)-D-glucosaminyl-1,6-beta-D-glucosamine 1,4'-bisphosphate + CMP-3-deoxy-D-manno-octulosonate <=> 3-Deoxy-D-manno-octulosonyl-lipid IV(A) + CMP (R04658, EC 2.4.99.12). Catalysed by 3-deoxy-D-manno-octulosonic-acid transferase: GYM62_20535.
(8) 3-Deoxy-D-manno-octulosonyl-lipid IV(A) => KDO2-lipid IVA. 3-Deoxy-D-manno-octulosonyl-lipid IV(A) + CMP-3-deoxy-D-manno-octulosonate <=> KDO2-lipid IVA + CMP (R05074, EC 2.4.99.13). Catalysed by 3-deoxy-D-manno-octulosonic-acid transferase: GYM62_20535.
(9) KDO2-lipid IVA => Lauroyl-KDO2-lipid IV(A). Dodecanoyl-[acyl-carrier protein] + KDO2-lipid IVA <=> Lauroyl-KDO2-lipid IV(A) + Acyl-carrier protein (R05146, EC 2.3.1.241). Catalysed by Kdo2-lipid IVA lauroyltransferase/acyltransferase: GYM62_19655.
(10) Lauroyl-KDO2-lipid IV(A) => KDO2-lipid A. Reaction R05075. No gene is listed for this step.

Further reactions
  Octadecanoyl-[acyl-carrier protein] + H. pylori KDO2-lipid IVA <=> Stearoyl-KDO2-lipid IVA + Acyl-carrier protein (R12193, EC 2.3.1.-). Catalysed by Kdo2-lipid IVA lauroyltransferase/acyltransferase: GYM62_19655.
  3-Deoxy-D-manno-octulosonyl-lipid IV(A) + CMP-3-deoxy-D-manno-octulosonate <=> Di[3-deoxy-D-manno-octulosonyl]-lipid IV(A) + CMP (R06285, EC 2.4.99.13). Catalysed by 3-deoxy-D-manno-octulosonic-acid transferase: GYM62_20535.

Name of this pathway: Lipopolysaccharide biosynthesis - Algoriphagus sp. NBT04N3
KEGG pathway algo00540
Class: Metabolism > Glycan biosynthesis and metabolism

Lipopolysaccharide (LPS) is the major component of the outer membrane of Gram-negative bacteria consisting of three domains: a hydrophobic anchor called lipid A, a non-repeating core oligosaccharide (OS) and a repetitive glycan polymer called O-antigen or O-polysaccharide (O-PS). The enzymes for the biosynthesis of lipid A are well conserved among Gram-negative bacterial species. The core OS connecting lipid A with O-antigen is divided into inner and outer parts. Five core types, K-12 and R1-R4, are identified in Escherichia coli, with the common inner part composed of Kdo (ketodeoxyoctulosonic acid) and Hep (heptose) residues and the outer part made of various sugar residues. O-antigen is the most variable part used for serotyping of pathogenic Escherichia coli, where about 170 types are known. All three domains are involved in toxicity, pathogenicity, antimicrobial resistance and other activities.
